MapMan bin: Phytohormone action > abscisic acid > biosynthesis > xanthoxin oxidase molybdopterin sulfurase (ABA3)
Species: Sequoiadendron giganteum
Database: MapMan bin assignment (PLAZA 5.0)
Identifier: 11.1.1.6
Parent bin: Phytohormone action > abscisic acid > biosynthesis

Genes assigned to this bin (1):
- SEGI_23870
